One subsystem of Minicystis-rosea (paromita98/RECONSTRUCTION-OF-GENOME-SCALE-METABOLIC-MODEL), a genome-scale metabolic model of Minicystis rosea: 4 reactions and 1 gene.

- GDP-mannose => H2O + GDP-4-dehydro-D-rhamnose in the cytosol. GDP-mannose 4,6-hydro-lyase (GDP-4-dehydro-6-deoxy-D-mannose-forming) (EC 4.2.1.47), encoded by NZ_CP016211_1_8651209_8652183. KEGG R00888; MetaNetX MNXR100377.
- NADP + GDP-L-fucose <=> H+ + NADPH + GDP-4-dehydro-D-rhamnose in the cytosol. GDP-L-fucose:NADP+ 4-oxidoreductase (3,5-epimerizing) (EC 1.1.1.271), no gene assigned. KEGG R05692; MetaNetX MNXR100108.
- GDP-4-dehydro-D-rhamnose <=> GDP-4-keto-6-L-deoxygalactose in the cytosol. rxn04865 (EC 1.1.1.271), no gene assigned. KEGG R07059; MetaNetX MNXR110768.
- H+ + NADPH + GDP-4-keto-6-L-deoxygalactose <=> NADP + GDP-L-fucose in the cytosol. rxn04866 (EC 1.1.1.271), no gene assigned. KEGG R07060; MetaNetX MNXR110769.

Subsystem: GDP-L-fucose biosynthesis I (from GDP-D-mannose)